Pentose phosphate pathway in Brochothrix campestris FSL F6-1037

Class: Carbohydrate degradation. Proteins placed by automatic annotation (unreviewed entries).

Sub-pathway: D-ribose 5-phosphate from D-ribulose 5-phosphate (non-oxidative stage)
Step 1 of 1: ribose-5-phosphate isomerase (EC 5.3.1.6). Genes: rpiA (BCAMP_07675, W7CIQ6)
  aldehydo-D-ribose 5-phosphate = D-ribulose 5-phosphate [RHEA:14657]

Sub-pathway: D-ribulose 5-phosphate from D-glucose 6-phosphate (oxidative stage)
Step 1 of 3: glucose-6-phosphate dehydrogenase (NADP(+)) (EC 1.1.1.49); glucose-6-phosphate dehydrogenase [NAD(P)(+)] (EC 1.1.1.363). Genes: zwf (BCAMP_00810, W7D9V7)
  D-glucose 6-phosphate + NADP(+) = 6-phospho-D-glucono-1,5-lactone + NADPH + H(+) [RHEA:15841]
Step 3 of 3: phosphogluconate dehydrogenase (NADP(+)-dependent, decarboxylating) (EC 1.1.1.44). Genes: BCAMP_03275 (W7CY27)
  6-phospho-D-gluconate + NADP(+) = D-ribulose 5-phosphate + CO2 + NADPH [RHEA:10116]
